One subsystem of AGORA2 Lactobacillus amylovorus GRL1118, a genome-scale metabolic model of Lactobacillus amylovorus GRL1118, version 2.01: 6 reactions and 7 genes.
Reactions are grouped by the subsystem they have in other AGORA2 strains.

1. Hydroxymethylglutaryl CoA reductase (ir), EC 1.1.1.88
   2 proton + Hydroxymethylglutaryl-CoA + 2 Nicotinamide adenine dinucleotide - reduced => Coenzyme A + (R)-mevalonate + 2 Nicotinamide adenine dinucleotide  (cytoplasm)
   Genes: LAB52_RS03235 or LAB52_RS03235
   MetaNetX MNXR14942

2. Mevalonate Kinase (ATP) Cytosol
   ATP + (R)-mevalonate => (R)-5-phosphonatomevalonate(3-) + ADP + proton  (cytoplasm)
   Genes: mvk or mvk or LAB52_RS00075 or LAB52_RS00075
   MetaNetX MNXR3507

3. Phosphomevalonate Kinase, Cytosol
   (R)-5-phosphonatomevalonate(3-) + ATP => (R)-5-Diphosphomevalonate + ADP  (cytoplasm)
   Genes: LAB52_RS05935 or LAB52_RS05935
   MetaNetX MNXR69766

4. Diphosphomevalonate Decarboxylase, Cytosol
   (R)-5-Diphosphomevalonate + ATP => ADP + Carbon dioxide + Isopentenyl diphosphate + hydrogenphosphate  (cytoplasm)
   Genes: mvaD or mvaD
   MetaNetX MNXR68753

5. Isopentenyl-Diphosphate D-Isomerase, EC 5.3.3.2
   Isopentenyl diphosphate <=> Dimethylallyl diphosphate  (cytoplasm)
   Genes: fni
   Rhea 23287; KEGG R01123; MetaNetX MNXR100796

6. Hydroxymethylglutaryl CoA synthase, EC 2.3.3.10
   Coenzyme A + proton + Hydroxymethylglutaryl-CoA <=> Acetoacetyl-CoA + Acetyl-CoA + Water  (cytoplasm)
   Genes: LAB52_RS03240 or LAB52_RS03240
   MetaNetX MNXR100660

Genes: mvaD, LAB52_RS03235, LAB52_RS03240, fni, mvk, LAB52_RS00075, LAB52_RS05935

Subsystem: Squalene and cholesterol synthesis